A KEGG organism pathway
Organism: Brevibacillus agri (Prokaryotes > Bacteria > Bacilli > Brevibacillus)
Genes are placed on KEGG's reference pathway by orthology. The organism may not use every step.
Only part of this genome's gene assignments is listed here.

[Genes]
  BA6348_02510: DNA polymerase III subunit gamma/tau [K02343; EC 2.7.7.7]
  mutS (BA6348_13730): DNA mismatch repair protein MutS [K03555]
  xseB (BA6348_17400): exodeoxyribonuclease VII small subunit [K03602; EC 3.1.11.6]
  pcrA (BA6348_25370): DNA helicase PcrA [K03657; EC 5.6.2.4]
  polC (BA6348_13425): DNA polymerase III subunit alpha, Gram-positive type [K03763; EC 2.7.7.7]
  recJ (BA6348_19580): single-stranded-DNA-specific exonuclease [K07462; EC 3.1.-.-]

Name of this pathway: Mismatch repair - Brevibacillus agri
KEGG pathway bagr03430
Class: Genetic Information Processing > Replication and repair
